Organism: Streptococcus acidominimus. Proteins placed by automatic annotation (unreviewed entries).

Member: tetrahydrofolate synthase (EC 6.3.2.17). Genes: BU200_09930 (A0A1Q8E8B1)
  (6S)-5,6,7,8-tetrahydrofolyl-(gamma-L-Glu)(n) + L-glutamate + ATP = (6S)-5,6,7,8-tetrahydrofolyl-(gamma-L-Glu)(n+1) + ADP + phosphate + H(+) [RHEA:10580]
Member: D-alanine--D-alanine ligase (EC 6.3.2.4). Genes: ddl (BU200_03695, A0A1Q8EEE3)
  2 D-alanine + ATP = D-alanyl-D-alanine + ADP + phosphate + H(+) [RHEA:11224]
Member: UDP-N-acetylmuramate dehydrogenase (EC 1.3.1.98). Genes: murB (BU200_00230, A0A1Q8EG66)
  UDP-N-acetyl-alpha-D-muramate + NADP(+) = UDP-N-acetyl-3-O-(1-carboxyvinyl)-alpha-D-glucosamine + NADPH + H(+) [RHEA:12248]
Member: glutamate racemase (EC 5.1.1.3). Genes: murI (BU200_07740, A0A1Q8EC36)
  L-glutamate = D-glutamate [RHEA:12813]
Member: UDP-N-acetylmuramoyl-L-alanine--D-glutamate ligase (EC 6.3.2.9). Genes: murD (BU200_08725, A0A1Q8EBK5)
  UDP-N-acetyl-alpha-D-muramoyl-L-alanine + D-glutamate + ATP = UDP-N-acetyl-alpha-D-muramoyl-L-alanyl-D-glutamate + ADP + phosphate + H(+) [RHEA:16429]
Member: UDP-N-acetylmuramoyl-L-alanyl-D-glutamate--L-lysine ligase (EC 6.3.2.7). Genes: murE (BU200_03580, A0A1Q8EEC8)
  UDP-N-acetyl-alpha-D-muramoyl-L-alanyl-D-glutamate + L-lysine + ATP = UDP-N-acetyl-alpha-D-muramoyl-L-alanyl-gamma-D-glutamyl-L-lysine + ADP + phosphate + H(+) [RHEA:17969]
Member: UDP-N-acetylglucosamine 1-carboxyvinyltransferase (EC 2.5.1.7). Genes: murA (BU200_03845, A0A1Q8EEB7), murA (BU200_01285, A0A1Q8EFG8)
  phosphoenolpyruvate + UDP-N-acetyl-alpha-D-glucosamine = UDP-N-acetyl-3-O-(1-carboxyvinyl)-alpha-D-glucosamine + phosphate [RHEA:18681]
Member: phospho-N-acetylmuramoyl-pentapeptide-transferase (EC 2.7.8.13). Genes: mraY (BU200_04315, A0A1Q8EDZ0)
  UDP-N-acetyl-alpha-D-muramoyl-L-alanyl-gamma-D-glutamyl-L-lysyl-D-alanyl-D-alanine + di-trans,octa-cis-undecaprenyl phosphate = Mur2Ac(oyl-L-Ala-gamma-D-Glu-L-Lys-D-Ala-D-Ala)-di-trans,octa-cis-undecaprenyl diphosphate + UMP [RHEA:21920]
Member: undecaprenyldiphospho-muramoylpentapeptide beta-N-acetylglucosaminyltransferase (EC 2.4.1.227). Genes: murG (BU200_08730, A0A1Q8EBK3)
  Mur2Ac(oyl-L-Ala-gamma-D-Glu-L-Lys-D-Ala-D-Ala)-di-trans,octa-cis-undecaprenyl diphosphate + UDP-N-acetyl-alpha-D-glucosamine = beta-D-GlcNAc-(1->4)-Mur2Ac(oyl-L-Ala-gamma-D-Glu-L-Lys-D-Ala-D-Ala)-di-trans,octa-cis-undecaprenyl diphosphate + UDP + H(+) [RHEA:23192]
Member: UDP-N-acetylmuramate--L-alanine ligase (EC 6.3.2.8). Genes: murC (BU200_04235, A0A1Q8EDW7)
  UDP-N-acetyl-alpha-D-muramate + L-alanine + ATP = UDP-N-acetyl-alpha-D-muramoyl-L-alanine + ADP + phosphate + H(+) [RHEA:23372]
Member: UDP-N-acetylmuramoyl-tripeptide--D-alanyl-D-alanine ligase (EC 6.3.2.10). Genes: murF (BU200_03690, A0A1Q8EEF2)
  D-alanyl-D-alanine + UDP-N-acetyl-alpha-D-muramoyl-L-alanyl-gamma-D-glutamyl-meso-2,6-diaminopimelate + ATP = UDP-N-acetyl-alpha-D-muramoyl-L-alanyl-gamma-D-glutamyl-meso-2,6-diaminopimeloyl-D-alanyl-D-alanine + ADP + phosphate + H(+) [RHEA:28374]
  UDP-N-acetyl-alpha-D-muramoyl-L-alanyl-gamma-D-glutamyl-L-lysine + D-alanyl-D-alanine + ATP = UDP-N-acetyl-alpha-D-muramoyl-L-alanyl-gamma-D-glutamyl-L-lysyl-D-alanyl-D-alanine + ADP + phosphate + H(+) [RHEA:16085]
Member: lipid II isoglutaminyl synthase (glutamine-hydrolyzing) (EC 6.3.5.13); glutaminase (EC 3.5.1.2). Genes: gatD (BU200_00065, A0A1Q8EG26)
  beta-D-GlcNAc-(1->4)-Mur2Ac(oyl-L-Ala-gamma-D-Glu-L-Lys-D-Ala-D-Ala)-di-trans,octa-cis-undecaprenyl diphosphate + L-glutamine + ATP + H2O = beta-D-GlcNAc-(1->4)-Mur2Ac(oyl-L-Ala-D-isoglutaminyl-L-Lys-D-Ala-D-Ala)-di-trans,octa-cis-undecaprenyl diphosphate + L-glutamate + ADP + phosphate + H(+) [RHEA:57928]
  L-glutamine + H2O = L-glutamate + NH4(+) [RHEA:15889]
Member: lipid II isoglutaminyl synthase (glutamine-hydrolyzing) (EC 6.3.5.13). Genes: murT (BU200_00060, A0A1Q8EG85)
  beta-D-GlcNAc-(1->4)-Mur2Ac(oyl-L-Ala-gamma-D-Glu-L-Lys-D-Ala-D-Ala)-di-trans,octa-cis-undecaprenyl diphosphate + L-glutamine + ATP + H2O = beta-D-GlcNAc-(1->4)-Mur2Ac(oyl-L-Ala-D-isoglutaminyl-L-Lys-D-Ala-D-Ala)-di-trans,octa-cis-undecaprenyl diphosphate + L-glutamate + ADP + phosphate + H(+) [RHEA:57928]
  beta-D-GlcNAc-(1->4)-Mur2Ac(oyl-L-Ala-gamma-D-O-P-Glu-L-Lys-D-Ala-D-Ala)-di-trans,octa-cis-undecaprenyl diphosphate + NH4(+) = beta-D-GlcNAc-(1->4)-Mur2Ac(oyl-L-Ala-D-isoglutaminyl-L-Lys-D-Ala-D-Ala)-di-trans,octa-cis-undecaprenyl diphosphate + phosphate + H(+) [RHEA:57932]
  beta-D-GlcNAc-(1->4)-Mur2Ac(oyl-L-Ala-gamma-D-Glu-L-Lys-D-Ala-D-Ala)-di-trans,octa-cis-undecaprenyl diphosphate + ATP = beta-D-GlcNAc-(1->4)-Mur2Ac(oyl-L-Ala-gamma-D-O-P-Glu-L-Lys-D-Ala-D-Ala)-di-trans,octa-cis-undecaprenyl diphosphate + ADP [RHEA:59488]
Other members. Genes: BU200_08995 (A0A1Q8EBG1)

Pathway: peptidoglycan biosynthesis (cell wall biogenesis) in Streptococcus acidominimus.
